Organism: Geomonas silvestris. Proteins placed by automatic annotation (unreviewed entries).

Sub-pathway: FAD from FMN
Step 1 of 1: FAD synthase (EC 2.7.7.2); riboflavin kinase (EC 2.7.1.26). Genes: ribF (GMST_02900, A0A6V8MD90)
  FMN + ATP + H(+) = FAD + diphosphate [RHEA:17237]
  riboflavin + ATP = FMN + ADP + H(+) [RHEA:14357]

Pathway: FAD biosynthesis (cofactor biosynthesis) in Geomonas silvestris.
